Pathway: Aminobenzoate degradation - Paenimyroides aestuarii
KEGG pathway paae00627
Organism: Paenimyroides aestuarii (Prokaryotes > Bacteria > Bacteroidota > Paenimyroides)
Genes are placed on KEGG's reference pathway by orthology. The organism may not use every step.
Class: Metabolism > Xenobiotics biodegradation and metabolism

Reactions
Anthranilate => Anthraniloyl-CoA. ATP + Anthranilate + CoA <=> AMP + Diphosphate + Anthraniloyl-CoA (R00982, EC 6.2.1.32). Catalysed by 2-aminobenzoate-CoA ligase: NPX36_13750.
Anthraniloyl-CoA => 2-Amino-5-oxocyclohex-1-enecarbonyl-CoA. Anthraniloyl-CoA + Oxygen + 2 NADH + 2 H+ <=> 2-Amino-5-oxocyclohex-1-enecarbonyl-CoA + H2O + 2 NAD+ (R03998, EC 1.14.13.40). Catalysed by anthraniloyl-CoA monooxygenase: NPX36_13745.
Anthraniloyl-CoA => 2-Amino-5-oxocyclohex-1-enecarbonyl-CoA. Anthraniloyl-CoA + Oxygen + 2 NADPH + 2 H+ <=> 2-Amino-5-oxocyclohex-1-enecarbonyl-CoA + H2O + 2 NADP+ (R03999, EC 1.14.13.40). Catalysed by anthraniloyl-CoA monooxygenase: NPX36_13745.
Benzonitrile => Benzoate. Benzonitrile + 2 H2O <=> Benzoate + Ammonia (R05591, EC 3.5.5.1). Catalysed by nitrilase: NPX36_13780.
